Pyrroloquinoline quinone biosynthesis in Pseudomonas paraeruginosa

Class: Cofactor biosynthesis. Proteins placed by automatic annotation (unreviewed entries).

Member: pyrroloquinoline-quinone synthase (EC 1.3.3.11). Genes: pqqC (CSB93_4539, A0A2R3ITP1)
  6-(2-amino-2-carboxyethyl)-7,8-dioxo-1,2,3,4,7,8-hexahydroquinoline-2,4-dicarboxylate + 3 O2 = pyrroloquinoline quinone + 2 H2O2 + 2 H2O + H(+) [RHEA:10692]
Member: PqqA peptide cyclase (EC 1.21.98.4). Genes: pqqE (CSB93_4537, A0A2R3IN36)
  [PQQ precursor protein] + S-adenosyl-L-methionine = E-Y cross-linked-[PQQ precursor protein] + 5'-deoxyadenosine + L-methionine + H(+) [RHEA:56836]
Other members. Genes: pqqB (CSB93_4540, A0A2R3IML3), pqqF (CSB93_4556, A0A2R3IW88), pqqD (CSB93_4538, A0A2R3J0G1)
